Organism: Tarenaya hassleriana
Source: MapMan bin assignment (PLAZA 5.0)

Genes assigned to this bin (3):
- THA.LOC104802544
- THA.LOC104806317
- THA.LOC104813423

MapMan bin: Protein homeostasis > ubiquitin-proteasome system > membrane-associated protein degradation > inner nuclear membrane-associated protein degradation (INMAD) > substrate-to-CDC48 bridging factor (PUX3/4/5)
Identifier: 19.2.4.5.1
Parent bin: Protein homeostasis > ubiquitin-proteasome system > membrane-associated protein degradation > inner nuclear membrane-associated protein degradation (INMAD)
